Organism: Filimonas lacunae NBRC 104114, genome GCF_002355595.1 (Bacteroidota); 2 of 5 orthologous groups of one pathway present.

- XapA, Purine nucleoside phosphorylase (COG0005; EC 2.4.2.1): FLA_RS21695 (WP_076382490.1, 274 aa)
  (1) a purine D-ribonucleoside + phosphate = a purine nucleobase + alpha-D-ribose 1-phosphate. (2) a purine 2'-deoxy-D-ribonucleoside + phosphate = a purine nucleobase + 2-deoxy-alpha-D-ribose 1-phosphate
- HptA, Hypoxanthine-guanine phosphoribosyltransferase (COG0634; EC 2.4.2.8): FLA_RS22340 (WP_076374512.1, 179 aa)
  IMP + diphosphate = hypoxanthine + 5-phospho-alpha-D-ribose 1-diphosphate
Not found in this genome: DeoD (COG0813), Apt (COG0503), Hpt1 (COG2236)

Pathway or system: Purine salvage.
